UMP biosynthesis via salvage pathway in Calocera cornea HHB12733

Class: Pyrimidine metabolism. Proteins placed by automatic annotation (unreviewed entries).

Sub-pathway: UMP from uridine
Step 1 of 1: uridine/cytidine kinase (EC 2.7.1.48). Genes: CALCODRAFT_467212 (A0A165HCX9)
  cytidine + ATP = CMP + ADP + H(+) [RHEA:24674]
  uridine + ATP = UMP + ADP + H(+) [RHEA:16825]
